Organism: Microbacterium lushaniae. Proteins placed by automatic annotation (unreviewed entries).

Sub-pathway: isopentenyl diphosphate from 1-deoxy-D-xylulose 5-phosphate
Step 1 of 6: 1-deoxy-D-xylulose-5-phosphate reductoisomerase (EC 1.1.1.267). Genes: dxr (F6J85_05555, A0A5J6L2B8)
  2-C-methyl-D-erythritol 4-phosphate + NADP(+) = 1-deoxy-D-xylulose 5-phosphate + NADPH + H(+) [RHEA:13717]
Step 3 of 6: 4-(cytidine 5'-diphospho)-2-C-methyl-D-erythritol kinase (EC 2.7.1.148). Genes: ispE (F6J85_11665, A0A5J6L8T2)
  4-CDP-2-C-methyl-D-erythritol + ATP = 4-CDP-2-C-methyl-D-erythritol 2-phosphate + ADP + H(+) [RHEA:18437]
Step 4 of 6: 2-C-methyl-D-erythritol 2,4-cyclodiphosphate synthase (EC 4.6.1.12); 2-C-methyl-D-erythritol 4-phosphate cytidylyltransferase (EC 2.7.7.60). Genes: ispDF (F6J85_12585, A0A5J6L658)
  4-CDP-2-C-methyl-D-erythritol 2-phosphate = 2-C-methyl-D-erythritol 2,4-cyclic diphosphate + CMP [RHEA:23864]
  2-C-methyl-D-erythritol 4-phosphate + CTP + H(+) = 4-CDP-2-C-methyl-D-erythritol + diphosphate [RHEA:13429]
Step 5 of 6: (E)-4-hydroxy-3-methylbut-2-enyl-diphosphate synthase (flavodoxin) (EC 1.17.7.3). Genes: ispG (F6J85_05590, A0A5J6L8X3)
  (2E)-4-hydroxy-3-methylbut-2-enyl diphosphate + oxidized [flavodoxin] + H2O + 2 H(+) = 2-C-methyl-D-erythritol 2,4-cyclic diphosphate + reduced [flavodoxin] [RHEA:43604]
Step 6 of 6: 4-hydroxy-3-methylbut-2-enyl diphosphate reductase (EC 1.17.7.4). Genes: ispH (F6J85_11360, A0A5J5JFN8)
  dimethylallyl diphosphate + 2 oxidized [2Fe-2S]-[ferredoxin] + H2O = (2E)-4-hydroxy-3-methylbut-2-enyl diphosphate + 2 reduced [2Fe-2S]-[ferredoxin] + 2 H(+) [RHEA:24825]
  isopentenyl diphosphate + 2 oxidized [2Fe-2S]-[ferredoxin] + H2O = (2E)-4-hydroxy-3-methylbut-2-enyl diphosphate + 2 reduced [2Fe-2S]-[ferredoxin] + 2 H(+) [RHEA:24488]

Pathway: isopentenyl diphosphate biosynthesis via DXP pathway (isoprenoid biosynthesis) in Microbacterium lushaniae.
